# Mismatch repair - Candidatus Sumerlaea chitinivorans
KEGG pathway schv03430
Organism: Candidatus Sumerlaea chitinivorans (Prokaryotes > Bacteria > Bacteria incertae sedis > Sumerlaea)
Genes are placed on KEGG's reference pathway by orthology. The organism may not use every step.
Class: Genetic Information Processing > Replication and repair

## Genes
* BRCON_1759: DNA ligase [K01972; EC 6.5.1.2]
* BRCON_1290: DNA polymerase III alpha subunit [K02337; EC 2.7.7.7]
* BRCON_2707: DNA polymerase III beta subunit [K02338; EC 2.7.7.7]
* BRCON_0423: DNA polymerase III delta prime subunit [K02341; EC 2.7.7.7]
* BRCON_0771: DNA polymerase III subunits gamma and tau [K02343; EC 2.7.7.7]
* BRCON_1182: single-strand DNA-binding protein [K03111]
* BRCON_2115: DNA mismatch repair protein MutS [K03555]
* BRCON_2275: DNA mismatch repair protein MutL [K03572]
* BRCON_1582: Exodeoxyribonuclease VII large subunit [K03601; EC 3.1.11.6]
* BRCON_0655: Exodeoxyribonuclease VII small subunit [K03602; EC 3.1.11.6]
* BRCON_1433: ATP-dependent DNA helicase UvrD/PcrA [K03657; EC 5.6.2.4]
* BRCON_2411: DNA mismatch repair protein MutS2 [K07456]
* BRCON_0036: single-stranded-DNA-specific exonuclease [K07462; EC 3.1.-.-]
